Pyridoxal 5'-phosphate biosynthesis in Penicillium antarcticum

Class: Cofactor biosynthesis. Proteins placed by automatic annotation (unreviewed entries).

Member: pyridoxal 5'-phosphate synthase (glutamine hydrolyzing) (EC 4.3.3.6). Genes: PENANT_c038G06165 (A0A1V6PTI4)
  aldehydo-D-ribose 5-phosphate + D-glyceraldehyde 3-phosphate + L-glutamine = pyridoxal 5'-phosphate + L-glutamate + phosphate + 3 H2O + H(+) [RHEA:31507]
